Organism: Tripterygium wilfordii
Source: MapMan bin assignment (PLAZA 5.0)

Platform ATPase component (9):
TWI09G1387, TWI31G0249, TWI31G0934, TWI53G1848, TWI59G0912, TWI74G0493, TWI75G0007, TWI75G1154, TWI77G0991

Component (3):
TWI75G0289 TWI14G0295 TWI79G0712

Component (2):
TWI14G1187, TWI23G1267

MapMan bin: Protein homeostasis > ubiquitin-proteasome system > membrane-associated protein degradation > CDC48-NPL4-UFD1 chaperone complex
Identifier: 19.2.4.1
Parent bin: Protein homeostasis > ubiquitin-proteasome system > membrane-associated protein degradation
Child terms with annotated genes: Protein homeostasis > ubiquitin-proteasome system > membrane-associated protein degradation > CDC48-NPL4-UFD1 chaperone complex > platform ATPase component CDC48 (9); Protein homeostasis > ubiquitin-proteasome system > membrane-associated protein degradation > CDC48-NPL4-UFD1 chaperone complex > component UFD1 (3); Protein homeostasis > ubiquitin-proteasome system > membrane-associated protein degradation > CDC48-NPL4-UFD1 chaperone complex > component NPL4 (2)
